Organism: Setaria italica
Source: MapMan bin assignment (PLAZA 5.0)

Receptor protein (1):
Seita.9G500200

Transducer (1):
Seita.4G070400

Modulator (7):
Seita.1G184100, Seita.7G333200, Seita.7G044800, Seita.7G296600, Seita.6G095400, Seita.7G093900, Seita.8G037700

Transducer (1):
Seita.4G276400

MapMan bin: Phytohormone action > strigolactone > perception and signal transduction
Identifier: 11.9.2
Parent bin: Phytohormone action > strigolactone
Child terms with annotated genes: Phytohormone action > strigolactone > perception and signal transduction > receptor protein (D14) (1); Phytohormone action > strigolactone > perception and signal transduction > signal transducer (MAX2) (1); Phytohormone action > strigolactone > perception and signal transduction > signal modulator (SMXL) (7); Phytohormone action > strigolactone > perception and signal transduction > signal transducer (KUF1) (1)
